A KEGG organism pathway
Organism: Bos indicus (zebu cattle) (Eukaryotes > Animals > Mammals > Artiodactyla)
Projected from a reference pathway through KEGG orthologs, so not all of it need apply to this organism.

Genes
* POLR1A (109566160): DNA-directed RNA polymerase I subunit RPA1 [K02999; EC 2.7.7.6]
* POLR1B (109566128): DNA-directed RNA polymerase I subunit RPA2 [K03002; EC 2.7.7.6]
* POLR1F (109557287): DNA-directed RNA polymerase I subunit RPA43 [K03004]
* POLR1E (109563045): DNA-directed RNA polymerase I subunit RPA49 [K03005]
* POLR2A (109573647): DNA-directed RNA polymerase II subunit RPB1 [K03006; EC 2.7.7.6]
* POLR2J (109578701): DNA-directed RNA polymerase II subunit RPB11 [K03008]
* POLR2K (109568608): DNA-directed RNA polymerases I, II, and III subunit RPABC4 [K03009]
* POLR2B (109560501): DNA-directed RNA polymerase II subunit RPB2 [K03010; EC 2.7.7.6]
* POLR2C (109572246): DNA-directed RNA polymerase II subunit RPB3 [K03011]
* POLR2D (109565179): DNA-directed RNA polymerase II subunit RPB4 [K03012]
* POLR2E (109561974): DNA-directed RNA polymerases I, II, and III subunit RPABC1 [K03013]
* POLR2F (109559804): DNA-directed RNA polymerases I, II, and III subunit RPABC2 [K03014]
* POLR2G (109554638): DNA-directed RNA polymerase II subunit RPB7 [K03015]
* POLR2H (109557349): DNA-directed RNA polymerases I, II, and III subunit RPABC3 [K03016]
* POLR2I (109572402): DNA-directed RNA polymerase II subunit RPB9 [K03017]
* POLR3A (109553791): DNA-directed RNA polymerase III subunit RPC1 isoform X1 [K03018; EC 2.7.7.6]
* POLR3K (109578750): DNA-directed RNA polymerase III subunit RPC11 [K03019]
* POLR3B (109559472): DNA-directed RNA polymerase III subunit RPC2 [K03021; EC 2.7.7.6]
* POLR3H (109559861): DNA-directed RNA polymerase III subunit RPC8 [K03022]
* POLR3C (109555835): DNA-directed RNA polymerase III subunit RPC3 [K03023]
* POLR3GL (109555826): DNA-directed RNA polymerase III subunit RPC7 [K03024]
* POLR3G (109562327): DNA-directed RNA polymerase III subunit RPC7 [K03024]
* POLR3F (109568031): DNA-directed RNA polymerase III subunit RPC6 [K03025]
* POLR3D (109563104): DNA-directed RNA polymerase III subunit RPC4 [K03026]
* POLR1C (109577120): DNA-directed RNA polymerases I and III subunit RPAC1 [K03027]
* POLR3E (109578127): DNA-directed RNA polymerase III subunit RPC5 [K14721]
* POLR2M (109565093): DNA-directed RNA polymerase II subunit GRINL1A [K21987]
* POLR1G (109572637): DNA-directed RNA polymerase I subunit RPA34 [K25436]

Name of this pathway: RNA polymerase - Bos indicus (zebu cattle)
KEGG pathway biu03020
Class: Genetic Information Processing > Transcription
